# Carbon fixation pathways in prokaryotes - Neobacillus drentensis
KEGG pathway ndt00720
Organism: Neobacillus drentensis (Prokaryotes > Bacteria > Bacilli > Neobacillus)
Genes are placed on KEGG's reference pathway by orthology. The organism may not use every step.
Class: Metabolism > Energy metabolism

Carbon fixation is an important pathway for autotrophs living in various environments. Plants and cyanobacteria fix CO2 as organic compounds using solar energy mainly by the reductive pentose phosphate cycle (also called Calvin cycle, Calvin-Benson cycle, or Calvin-Benson-Bassham cycle). There are, at least, five additional carbon fixation pathways known to exist in autotrophic bacteria and archaea, which differ in reducing compounds, energy source, and oxygen sensitivity of enzymes. (i) The reductive citric acid cycle (Arnon-Buchanan cycle) is found in microaerophiles and anaerobes, such as green sulfur bacteria. In one complete turn of this cycle, four molecules of CO2 are fixed by the enzymes that are sensitive to oxygen, resulting in the production of one molecule of oxaloacetate, which is itself an intermediate of the cycle. (ii) The reductive acetyl-CoA pathway (Wood-Ljungdahl pathway) is found in strictly anaerobic bacteria and archaea (Proteobacteria, Planctomycetes, Spirochaetes, and Euryarchaeota), some of which are methane-forming. A bifunctional enzyme, carbon monoxide dehydrogenase/acetyl-CoA synthase, catalyzes the reactions from CO2 to CO and from CO2 to a methyl group, and then to generate acetyl-CoA. (iii) The 3-hydroxypropionate bicycle is found in some green non-sulphur bacteria of the family Chloroflexaceae. In one complete turn of this bicycle, three molecules of bicarbonate are converted into one molecule of pyruvate. In addition, this bicycle provides the secondary benefit of useful intermediates for biosynthesis: acetyl-CoA, glyoxylate, and succinyl-CoA. (iv) The hydroxypropionate-hydroxybutyrate cycle is found in aerobic Crenarchaeota, Acidianus, Metallosphaera, and Sulfolobales. Some of the intermediates and the carboxylation reactions are the same as in the 3-hydroxypropionate bicycle. One complete turn of this cycle generates two molecules of acetyl-CoA, one of which is reutilized in the the cycle and the other is removed for cell material biosynthesis. (v) The dicarboxylate-hydroxybutyrate cycle was named after its intermediates: succinate (a kind of dicarboxylate) and hydroxybutyrate. This cycle has been found only in Ignicoccus hospitals, a strictly anaerobic hyperthermophilic archaea. Recent genome study suggests that this cycle may exist in Desulfurococcales (to which Ignicoccus belongs) and Thermoproteales (a taxon close to the origin of archaea). The first half of the cycle, from acetyl-CoA to succinate-CoA, corresponds to the reductive citric acid cycle and the latter half of the cycle, from succinate-CoA to two molecules of acetyl-CoA, corresponds to the hydroxypropionate-hydroxybutyrate cycle.

Phosphate acetyltransferase-acetate kinase pathway, acetyl-CoA => acetate (module M00579, complete in this genome):
1. Acetyl-CoA <=> Acetyl phosphate. Acetyl-CoA + Orthophosphate <=> CoA + Acetyl phosphate (R00230, EC 2.3.1.8). Catalysed by phosphate acetyltransferase: pta (L1999_28775).
2. Acetyl phosphate <=> Acetate. ATP + Acetate <=> ADP + Acetyl phosphate (R00315, EC 2.7.2.1). Catalysed by acetate kinase: L1999_23165.

Reductive citrate cycle (Arnon-Buchanan cycle) (module M00173, partly present):
1. Acetyl-CoA => Pyruvate. 2 Reduced ferredoxin + Acetyl-CoA + CO2 + 2 H+ <=> 2 Oxidized ferredoxin + Pyruvate + CoA (R01196, EC 1.2.7.1, 1.2.7.11). Catalysed by pyruvate ferredoxin oxidoreductase alpha subunit: L1999_07630, L1999_16570; pyruvate ferredoxin oxidoreductase gamma subunit: L1999_07625, L1999_16565; 2-oxoglutarate/2-oxoacid ferredoxin oxidoreductase subunit alpha: L1999_08895; 2-oxoglutarate/2-oxoacid ferredoxin oxidoreductase subunit beta: L1999_08900.
2. Pyruvate => Phosphoenolpyruvate. ATP + Pyruvate + Orthophosphate <=> AMP + Phosphoenolpyruvate + Diphosphate (R00206, EC 2.7.9.1). Catalysed by pyruvate, orthophosphate dikinase: ppdK (L1999_18685).
3. Phosphoenolpyruvate => Oxaloacetate. Orthophosphate + Oxaloacetate <=> H2O + Phosphoenolpyruvate + CO2 (R00345, EC 4.1.1.31). Catalysed by phosphoenolpyruvate carboxylase: ppc (L1999_07510).
Alternative to steps 2-3: Pyruvate => Oxaloacetate. ATP + Pyruvate + HCO3- <=> ADP + Orthophosphate + Oxaloacetate (R00344, EC 6.4.1.1). Catalysed by pyruvate carboxylase: pyc (L1999_08005).
4. Oxaloacetate => (S)-Malate. (S)-Malate + NAD+ <=> Oxaloacetate + NADH + H+ (R00342, EC 1.1.1.37). Catalysed by malate dehydrogenase: mdh (L1999_23030).
5. (S)-Malate <=> Fumarate. (S)-Malate <=> Fumarate + H2O (R01082, EC 4.2.1.2). Catalysed by fumarate hydratase, class I: L1999_04710; fumarate hydratase, class II: fumC (L1999_05815).
6. Fumarate <=> Succinate. Quinone + Succinate <=> Hydroquinone + Fumarate (R02164, EC 1.3.5.1). Catalysed by succinate dehydrogenase flavoprotein subunit: sdhA (L1999_22785); succinate dehydrogenase iron-sulfur subunit: sdhB (L1999_22780); succinate dehydrogenase cytochrome b subunit: L1999_22790.
7. Succinate => Succinyl-CoA. ATP + Succinate + CoA <=> ADP + Orthophosphate + Succinyl-CoA (R00405, EC 6.2.1.5). Catalysed by succinyl-CoA synthetase alpha subunit: sucD (L1999_08615); succinyl-CoA synthetase beta subunit: sucC (L1999_08610).
8. Succinyl-CoA => 2-Oxoglutarate. 2 Reduced ferredoxin + Succinyl-CoA + CO2 + 2 H+ <=> 2 Oxidized ferredoxin + 2-Oxoglutarate + CoA (R01197, EC 1.2.7.11, 1.2.7.3). Catalysed by 2-oxoglutarate/2-oxoacid ferredoxin oxidoreductase subunit alpha: L1999_08895; 2-oxoglutarate/2-oxoacid ferredoxin oxidoreductase subunit beta: L1999_08900.
9. 2-Oxoglutarate => Isocitrate. Isocitrate + NADP+ <=> 2-Oxoglutarate + CO2 + NADPH + H+ (R00267, EC 1.1.1.42). Catalysed by isocitrate dehydrogenase: icd (L1999_23035).
10. Isocitrate => cis-Aconitate. Isocitrate <=> cis-Aconitate + H2O (R01900, EC 4.2.1.3). Catalysed by aconitate hydratase: acnA (L1999_15515).
11. cis-Aconitate => Citrate. Citrate <=> cis-Aconitate + H2O (R01325, EC 4.2.1.3). Catalysed by aconitate hydratase: acnA.
12. Citrate => (3S)-Citryl-CoA. Reaction R01322. No gene is listed for this step.
13. (3S)-Citryl-CoA => Oxaloacetate + Acetyl-CoA. Reaction R00354. No gene is listed for this step.

Further reactions:
Acetyl-CoA => Malonyl-CoA. ATP + Acetyl-CoA + HCO3- <=> ADP + Orthophosphate + Malonyl-CoA (R00742, EC 6.4.1.2). Catalysed by acetyl-CoA carboxylase, biotin carboxylase subunit: L1999_08160, accC (L1999_21250); acetyl-CoA carboxylase carboxyl transferase subunit alpha: accA (L1999_23065); acetyl-CoA carboxylase carboxyl transferase subunit beta: accD (L1999_23070); acetyl-CoA carboxylase biotin carboxyl carrier protein: accB (L1999_21255), L1999_08165.
(S)-Methylmalonyl-CoA => (R)-Methylmalonyl-CoA. (R)-Methylmalonyl-CoA <=> (S)-Methylmalonyl-CoA (R02765, EC 5.1.99.1). Catalysed by methylmalonyl-CoA/ethylmalonyl-CoA epimerase: mce (L1999_21075).
(R)-Methylmalonyl-CoA <=> Succinyl-CoA (R00833, EC 5.4.99.2). Catalysed by methylmalonyl-CoA mutase: scpA (L1999_21125), L1999_21130.
Acetoacetyl-CoA => Acetyl-CoA. 2 Acetyl-CoA <=> CoA + Acetoacetyl-CoA (R00238, EC 2.3.1.9). Catalysed by acetyl-CoA C-acetyltransferase: L1999_10675, L1999_11800, L1999_11815, L1999_17905, L1999_28685, L1999_02730.
Formate + Tetrahydrofolate => 10-Formyltetrahydrofolate. Tetrahydrofolate + Formate + ATP <=> ADP + Orthophosphate + 10-Formyltetrahydrofolate (R00943, EC 6.3.4.3). Catalysed by formate--tetrahydrofolate ligase: L1999_19900.
10-Formyltetrahydrofolate => 5,10-Methenyltetrahydrofolate. 5,10-Methenyltetrahydrofolate + H2O <=> 10-Formyltetrahydrofolate + H+ (R01655, EC 3.5.4.9). Catalysed by methylenetetrahydrofolate dehydrogenase (NADP+) / methenyltetrahydrofolate cyclohydrolase: folD (L1999_21235).
5,10-Methenyltetrahydrofolate => 5,10-Methylenetetrahydrofolate. 5,10-Methylenetetrahydrofolate + NADP+ <=> 5,10-Methenyltetrahydrofolate + NADPH (R01220, EC 1.5.1.5). Catalysed by methylenetetrahydrofolate dehydrogenase (NADP+) / methenyltetrahydrofolate cyclohydrolase: folD.
Acetate => Acetyl-CoA. ATP + Acetate + CoA <=> AMP + Diphosphate + Acetyl-CoA (R00235, EC 6.2.1.1). Catalysed by acetyl-CoA synthetase: L1999_09850, L1999_16805, acsA (L1999_23300).

Modules complete in this genome:
Phosphate acetyltransferase-acetate kinase pathway, acetyl-CoA => acetate (M00579)
